Neobacillus sp. PS3-12

Carbohydrate-active enzymes of this genome, by CAZy family (locus or protein name [GenBank protein]).
Taxonomy ID: 3070677
Lineage: cellular organisms; Bacteria; Bacillati; Bacillota; Bacilli; Caryophanales; Bacillaceae; Neobacillus; unclassified Neobacillus
Glycoside Hydrolases (GH) in 39 proteins; GlycosylTransferases (GT) in 60 proteins; Carbohydrate Esterases (CE) in 11 proteins; Carbohydrate-Binding Modules (CBM) in 21 proteins

GH1 (1): RCG17_14315 [WML50744.1]
GH2 (3): RCG17_07555 [WML54458.1]; RCG17_11270 [WML55114.1]; RCG17_10390 [WML54968.1]
GH3 (2): RCG17_01000 [WML53316.1]; RCG17_07560 [WML54459.1]
GH13 (3): RCG17_19170 [WML51545.1]; RCG17_11285 [WML55117.1]; RCG17_18405 [WML51409.1]
GH18 (2): RCG17_00680 [WML53264.1]; RCG17_01125 (fragment) [WML53339.1]
GH18+CE4+GT2 (1): RCG17_02345 [WML53545.1]
GH23 (3): RCG17_00225 [WML53187.1]; RCG17_03110 [WML53682.1]; RCG17_19720 [WML51647.1]
GH25 (1): RCG17_10765 [WML55030.1]
GH25+CBM50+CBM50 (1): RCG17_22145 [WML52077.1]
GH27 (1): RCG17_25180 [WML52620.1]
GH28 (1): RCG17_17615 [WML51289.1]
GH31 (2): RCG17_17405 (fragment) [WML51253.1]; RCG17_17410 (fragment) [WML51254.1]
GH36 (2): RCG17_18160 [WML51367.1]; RCG17_10385 [WML54967.1]
GH38 (1): RCG17_11360 (MngB) [WML55128.1]
GH73 (3): RCG17_03130 [WML53686.1]; RCG17_26780 [WML52908.1]; RCG17_09395 [WML54780.1]
GH88 (1): RCG17_11210 [WML55102.1]
GH130 (1): RCG17_11275 [WML55115.1]
GH170 (1): RCG17_18420 [WML51410.1]
GHnc (1): RCG17_15685 [WML50950.1]
GHnc+CBM50 (1): RCG17_02030 [WML53496.1]
GT1 (1): RCG17_10710 [WML55021.1]
GT2 (21): RCG17_16535 [WML51097.1]; RCG17_19405 [WML51587.1]; RCG17_19495 [WML51605.1]; RCG17_07740 [WML54490.1]; RCG17_09390 [WML54779.1]; RCG17_27790 [WML53092.1]; RCG17_09410 [WML54783.1]; RCG17_25590 [WML52697.1]; RCG17_09355 [WML54772.1]; RCG17_20605 [WML51802.1]; RCG17_27770 [WML53088.1]; RCG17_09375 [WML54776.1]; RCG17_19455 [WML51597.1]; RCG17_00500 (PgaC) [WML53232.1]; RCG17_09435 [WML54788.1]; RCG17_19470 [WML51600.1]; RCG17_08280 [WML54584.1]; RCG17_27805 [WML53095.1]; RCG17_09440 [WML54789.1]; RCG17_09360 (fragment) [WML54773.1]; RCG17_24065 [WML52420.1]
GT4 (13): RCG17_27780 [WML53090.1]; RCG17_19420 [WML51590.1]; RCG17_11670 [WML55181.1]; RCG17_19395 [WML51585.1]; RCG17_19400 [WML51586.1]; RCG17_19500 [WML51606.1]; RCG17_04145 (BshA) [WML53871.1]; RCG17_11705 [WML55187.1]; RCG17_19415 [WML51589.1]; RCG17_19480 [WML51602.1]; RCG17_19475 [WML51601.1]; RCG17_05200 [WML54066.1]; RCG17_12190 (fragment) [WML55275.1]
GT5 (1): RCG17_07245 (GlgA) [WML54425.1]
GT28 (7): RCG17_15705 [WML50954.1]; RCG17_26685 [WML52893.1]; RCG17_20615 (fragment) [WML51804.1]; RCG17_20610 (fragment) [WML51803.1]; RCG17_21245 (MurG) [WML51919.1]; RCG17_03045 [WML53669.1]; RCG17_00220 [WML53186.1]
GT35 (1): RCG17_07240 [WML54424.1]
GT51 (6): RCG17_04085 [WML53860.1]; RCG17_26375 [WML52838.1]; RCG17_24290 [WML52456.1]; RCG17_06845 [WML54355.1]; RCG17_12450 [WML55319.1]; RCG17_02590 [WML53587.1]
GT84+GH189+GH94 (1): RCG17_02830 [WML53630.1]
GT108 (1): RCG17_11280 [WML55116.1]
GT119 (5): RCG17_16500 [WML51092.1]; RCG17_08670 (RodA) [WML54650.1]; RCG17_21240 (SpovE) [WML51918.1]; RCG17_09745 [WML54847.1]; RCG17_21040 [WML51879.1]
GT122 (1): RCG17_19410 [WML51588.1]
GTnc (1): RCG17_27775 (fragment) [WML53089.1]
CE4 (7): RCG17_18125 [WML51360.1]; RCG17_18075 [WML51351.1]; RCG17_17265 (PdaA) [WML51228.1]; RCG17_16520 [WML51095.1]; RCG17_14100 (PdaB) [WML55587.1]; RCG17_00255 [WML53190.1]; RCG17_20620 [WML51805.1]
CE9 (2): RCG17_12940 (NagA) [WML55409.1]; RCG17_14540 (NagA) [WML55736.1]
CEnc (1): RCG17_00640 [WML53256.1]
CBM48+GH13 (1): RCG17_07260 (GlgB) [WML54428.1]
CBM50 (7): RCG17_17115 (SafA) [WML51201.1]; RCG17_05870 (SafA) [WML54181.1]; RCG17_06100 (SpoviD) [WML54223.1]; RCG17_13035 [WML55424.1]; RCG17_22705 [WML52172.1]; RCG17_08035 [WML54539.1]; RCG17_04440 [WML53926.1]
CBM50+CBM50 (4): RCG17_24970 [WML52583.1]; RCG17_26220 [WML52813.1]; RCG17_03235 [WML53705.1]; RCG17_05150 [WML54056.1]
CBM50+CBM50+CBM50 (1): RCG17_07625 [WML54470.1]
CBM50+CBM50+CBM50+CBM50 (1): RCG17_11760 [WML55712.1]
CBM50+CBM50+CBM50+GH18 (1): RCG17_08895 [WML54692.1]
CBM50+CBM50+GH18 (2): RCG17_00320 [WML53202.1]; RCG17_13290 [WML55462.1]
CBM68+CBM48+GH13 (1): RCG17_06960 (PulA) [WML54374.1]